Aromatic amino acid biosynthesis in Paenibacillus polymyxa SC2

Genome GCF_000164985.3 (Bacilli); 18 of 23 orthologous groups present.

- AroGA, 3-deoxy-D-arabino-heptulosonate 7-phosphate (DAHP) synthase (COG2876; EC 2.5.1.54): PPSC2_RS34090 (WP_013369718.1, 360 aa), PPSC2_RS36045 (WP_013370133.1, 345 aa)
  D-erythrose 4-phosphate + phosphoenolpyruvate + H2O = 7-phospho-2-dehydro-3-deoxy-D-arabino-heptonate + phosphate
- AroB, 3-dehydroquinate synthetase (COG0337; EC 4.2.3.4): PPSC2_RS43305 (WP_013371671.1, 364 aa)
  7-phospho-2-dehydro-3-deoxy-D-arabino-heptonate = 3-dehydroquinate + phosphate
- AroD, 3-dehydroquinate dehydratase (COG0710; EC 4.2.1.10): PPSC2_RS33380 (WP_013369565.1, 254 aa)
  3-dehydroquinate = 3-dehydroshikimate + H2O
- AroE, Shikimate 5-dehydrogenase (COG0169; EC 1.1.1.25): PPSC2_RS33360 (WP_013369561.1, 296 aa), PPSC2_RS45855 (WP_013372203.1, 289 aa)
  shikimate + NADP(+) = 3-dehydroshikimate + NADPH + H(+)
- AroK, Shikimate kinase (COG0703; EC 2.7.1.71): PPSC2_RS33385 (WP_025677396.1, 190 aa)
  shikimate + ATP = 3-phosphoshikimate + ADP + H(+)
- AroA, 5-enolpyruvylshikimate-3-phosphate synthase (COG0128; EC 2.5.1.19): PPSC2_RS44375 (WP_013371888.1, 430 aa)
  3-phosphoshikimate + phosphoenolpyruvate = 5-O-(1-carboxyvinyl)-3-phosphoshikimate + phosphate
- AroC, Chorismate synthase (COG0082; EC 4.2.3.5): PPSC2_RS43310 (WP_013371672.1, 389 aa)
  5-O-(1-carboxyvinyl)-3-phosphoshikimate = chorismate + phosphate
- PheA, Chorismate mutase (COG1605; EC 5.4.99.5): PPSC2_RS34090 (WP_013369718.1, 360 aa)
  chorismate = prephenate
- AroH, Chorismate mutase AroH (COG4401; EC 5.4.99.5): PPSC2_RS43300 (WP_013371670.1, 124 aa)
  chorismate = prephenate
- PheA2, Prephenate dehydratase (COG0077; EC 4.2.1.51): PPSC2_RS48035 (WP_013372656.1, 299 aa)
  prephenate + H(+) = 3-phenylpyruvate + CO2 + H2O
- TyrA, Prephenate dehydrogenase (COG0287; EC 1.3.1.12): PPSC2_RS43260 (WP_013371662.1, 362 aa)
  prephenate + NAD(+) = 3-(4-hydroxyphenyl)pyruvate + CO2 + NADH
- TrpE, Anthranilate/para-aminobenzoate synthases component I (COG0147): PPSC2_RS29050 (WP_013368701.1, 540 aa), PPSC2_RS43295 (WP_013371669.1, 516 aa)
- PabA, Anthranilate/para-aminobenzoate synthase component II (glutamine amidotransferase) (COG0512): PPSC2_RS29055 (WP_013368702.1, 191 aa)
- TrpD, Anthranilate phosphoribosyltransferase glycosyltransferase domain (COG0547; EC 2.4.2.18): PPSC2_RS43290 (WP_013371668.1, 348 aa), PPSC2_RS44460 (WP_013371904.1, 357 aa)
  N-(5-phospho-beta-D-ribosyl)anthranilate + diphosphate = 5-phospho-alpha-D-ribose 1-diphosphate + anthranilate
- TrpF, Phosphoribosylanthranilate isomerase (COG0135; EC 5.3.1.24): PPSC2_RS43280 (WP_013371666.1, 228 aa)
  N-(5-phospho-beta-D-ribosyl)anthranilate = 1-(2-carboxyphenylamino)-1-deoxy-D-ribulose 5-phosphate
- TrpC, Indole-3-glycerol phosphate synthase (COG0134; EC 4.1.1.48): PPSC2_RS43285 (WP_013371667.1, 264 aa)
  1-(2-carboxyphenylamino)-1-deoxy-D-ribulose 5-phosphate + H(+) = (1S,2R)-1-C-(indol-3-yl)glycerol 3-phosphate + CO2 + H2O
- TrpA, Tryptophan synthase alpha chain (COG0159; EC 4.2.1.20): PPSC2_RS43270 (WP_013371664.1, 268 aa)
  (1S,2R)-1-C-(indol-3-yl)glycerol 3-phosphate + L-serine = D-glyceraldehyde 3-phosphate + L-tryptophan + H2O
- TrpB, Tryptophan synthase beta chain (COG0133; EC 4.2.1.20): PPSC2_RS43275 (WP_013371665.1, 398 aa)
  (1S,2R)-1-C-(indol-3-yl)glycerol 3-phosphate + L-serine = D-glyceraldehyde 3-phosphate + L-tryptophan + H2O
Not found in this genome: AroG1 (COG0722), AroG2 (COG3200), AroQ (COG0757), AroK2 (COG1685), TrpB2 (COG1350)
